EMBL GEMs Yangia pacifica DSM 26894: Glycerolipid metabolism
Organism: Yangia pacifica DSM 26894
3 reactions and 5 genes.
The model file names no subsystems; reactions are grouped by the subsystem or pathway that their identifiers have in BiGG, VMH, KEGG or MetaCyc, so a group may be only a fragment of its pathway.

1. Alcohol dehydrogenase  glycerol  NADP (ALCD19y), EC 1.1.1.72
   D-Glyceraldehyde + H+ + NADPH => Glycerol + NADP+  (cytosol)
   Genes: WP_092420069.1

2. Dihydroxyacetone kinase (DHAK), EC 2.7.1.29
   ATP + Dihydroxyacetone => ADP + Dihydroxyacetone phosphate + H+  (cytosol)
   Genes: WP_092427056.1 or WP_092428476.1

3. D-Glyceraldehyde dehydrogenase (GLYALDDr), EC 1.2.1.3
   D-Glyceraldehyde + H2O + NAD+ => (R)-Glycerate + 2 H+ + NADH  (cytosol)
   Genes: WP_092425066.1 or WP_092428191.1